One subsystem of Path2Models BMID000000141332, a genome-scale metabolic model of Sulfurihydrogenibium sp. (strain YO3AOP1): 7 reactions and 9 genes.
The model assigns no subsystems; reactions are grouped by the KEGG pathway of their KEGG reaction, so a group may be only a fragment of its pathway. Arrows are two-way because the pipeline did not curate directions.

reaction | equation | compartment | EC | gene rule | PMID
alpha-D-Glucose 6-phosphate ketol-isomerase | beta-D-fructofuranose 6-phosphate(2-) <-> alpha-D-glucose 6-phosphate(2-) | intracellular | 5.3.1.9 | SYO3AOP1_1561 or MetaCyc_GI6I_1612_MONOMER | -
ATP:alpha-D-glucose 6-phosphotransferase | H(+) + alpha-D-glucose 6-phosphate(2-) + ADP <-> ATP + alpha-D-glucose | intracellular | 2.7.1.1, 2.7.1.2 | SYO3AOP1_0014 | -
alpha-D-Glucose 6-phosphate phosphohydrolase | H2O + alpha-D-glucose 6-phosphate(2-) <-> phosphate + alpha-D-glucose | intracellular | 3.1.3.9 | SYO3AOP1_0014 | -
alpha-D-Glucose 1-phosphate 1,6-phosphomutase | alpha-D-glucose 6-phosphate(2-) <-> alpha-D-glucose 1-phosphate(2-) | intracellular | 5.4.2.10, 5.4.2.2, 5.4.2.5, 5.4.2.6, 5.4.2.8 | MetaCyc_GI6I_1536_MONOMER | -
UTP:alpha-D-glucose-1-phosphate uridylyltransferase | H(+) + diphosphate(3-) + UDP-D-glucose(2-) <-> H(+) + UTP (3-) + alpha-D-glucose 1-phosphate(2-) | intracellular | 2.7.7.9 | SYO3AOP1_0857 or MetaCyc_GI6I_895_MONOMER | -
UDP-glucose:NAD+ 6-oxidoreductase | H2O + UDP-D-glucose(2-) + 2 NAD(+) <-> 3 H(+) + 2 NADH(2-) + UDP-alpha-D-glucuronate(3-) | intracellular | 1.1.1.22 | SYO3AOP1_1498 or MetaCyc_GI6I_1548_MONOMER | -
ADP-glucose:1,4-alpha-D-glucan 4-alpha-D-glucosyltransferase | linear maltodextrin + ADP <-> ADP-D-glucose + linear maltodextrin | intracellular | 2.4.1.21 | SYO3AOP1_1386 | -

Genes: SYO3AOP1_1561, MetaCyc_GI6I_1612_MONOMER, SYO3AOP1_0014, SYO3AOP1_0857, MetaCyc_GI6I_895_MONOMER, SYO3AOP1_1498, MetaCyc_GI6I_1548_MONOMER, SYO3AOP1_1386, MetaCyc_GI6I_1536_MONOMER

Subsystem: Starch and sucrose metabolism